Malonyl-CoA biosynthesis in Muntiacus muntjak

Class: Lipid metabolism. Proteins placed by automatic annotation (unreviewed entries).

Sub-pathway: malonyl-CoA from acetyl-CoA
Step 1 of 1: acetyl-CoA carboxylase (EC 6.4.1.2). Genes: FD754_001756 (A0A5N3W7C8), FD754_008173 (A0A5N3WSY7)
  hydrogencarbonate + acetyl-CoA + ATP = malonyl-CoA + ADP + phosphate + H(+) [RHEA:11308]
